EMBL GEMs Brevundimonas vesicularis FDAARGOS 289: 4 hydroxyphenylacetate catabolism
Organism: Brevundimonas vesicularis FDAARGOS 289
5 reactions and 1 gene.
The model file names no subsystems; reactions are grouped by the subsystem or pathway that their identifiers have in BiGG, VMH, KEGG or MetaCyc, so a group may be only a fragment of its pathway.

1. 4 hydroxyphenylacetate 3 monooxygenase FADH2, EC 1.14.14.9
   FADH2 + O2 + 4-Hydroxyphenylacetate => FAD + H2O + 3-4-Dihydroxyphenylacetate  (cytosol)

2. 3 4 dihydroxyphenylacetate 2 3 dioxygenase, EC 1.13.11.15
   O2 + 3-4-Dihydroxyphenylacetate => H+ + 2-Hydroxy-5-carboxymethylmuconate-Semialdehyde  (cytosol)

3. 4 carboxy 2 hydroxymuconate 6 semialdehyde dehydrogenase, EC 1.2.1.60
   H2O + NAD+ + 2-Hydroxy-5-carboxymethylmuconate-Semialdehyde => 2 H+ + NADH + 5-Carboxymethyl-2-hydroxymuconate  (cytosol)

4. 5 carboxymethyl 2 hydroxymuconate delta isomerase, EC 5.3.3.10
   5-Carboxymethyl-2-hydroxymuconate => 5-Carboxy-2-oxohept-3-enedioate  (cytosol)

5. 5 carboxy 2 oxohept 3 enedioate decarboxylation
   H+ + 5-Carboxy-2-oxohept-3-enedioate => CO2 + 2-Hydroxyhepta-2-4-dienedioate  (cytosol)
   Genes: CEP68_RS22845 [WP_066627436_1]